Histidine biosynthesis in Mycobacterium ulcerans Agy99

Genome GCF_000013925.1 (Actinomycetota); 8 of 11 orthologous groups present.

- PrsA, Phosphoribosylpyrophosphate synthetase (COG0462; EC 2.7.6.1): MUL_RS24005 (WP_011742175.1, 326 aa)
- HisG, ATP phosphoribosyltransferase (COG0040; EC 2.4.2.17): MUL_RS12395 (WP_071498092.1, 284 aa)
- HisI1, Phosphoribosyl-AMP cyclohydrolase (COG0139; EC 3.5.4.19): MUL_RS08460 (WP_011739710.1, 111 aa)
- HisA, Phosphoribosylformimino-5-aminoimidazole carboxamide ribonucleotide (ProFAR) isomerase (COG0106; EC 5.3.1.16): MUL_RS08445 (WP_011739707.1, 244 aa)
- HisF, Imidazole glycerol-phosphate, synthase subunit (COG0107; EC 4.3.2.10): MUL_RS08455 (WP_011739709.1, 261 aa)
- HisH, Imidazole glycerol-phosphate synthase, glutamine amidotransferase subunit (COG0118; EC 4.3.2.10): MUL_RS08440 (WP_071497763.1, 210 aa)
- HIS2, Histidinol phosphatase, PHP family (COG1387; EC 3.1.3.15): MUL_RS25955 (WP_011742495.1, 335 aa)
- HisD, Histidinol dehydrogenase (COG0141; EC 1.1.1.23): MUL_RS08425 (WP_094987154.1, 438 aa)
Not found in this genome: HisI2 (COG0140), HisB2 (COG0131), HisB1/GmhB (COG0241)
